NAD(+) biosynthesis in Fasciola hepatica

Class: Cofactor biosynthesis. Proteins placed by automatic annotation (unreviewed entries).

Sub-pathway: NAD(+) from deamido-NAD(+) (L-Gln route)
Step 1 of 1: NAD(+) synthase (glutamine-hydrolyzing) (EC 6.3.5.1). Genes: D915_002149 (A0A4E0RHH5)
  deamido-NAD(+) + L-glutamine + ATP + H2O = L-glutamate + AMP + diphosphate + NAD(+) + H(+) [RHEA:24384]

Sub-pathway: nicotinamide D-ribonucleotide from 5-phospho-alpha-D-ribose 1-diphosphate and nicotinamide
Step 1 of 1: nicotinamide phosphoribosyltransferase (EC 2.4.2.12). Genes: D915_003933 (A0A4E0RU49)
  beta-nicotinamide D-ribonucleotide + diphosphate = 5-phospho-alpha-D-ribose 1-diphosphate + nicotinamide + H(+) [RHEA:16149]

Sub-pathway: nicotinate D-ribonucleotide from nicotinate
Step 1 of 1: nicotinate phosphoribosyltransferase (EC 6.3.4.21). Genes: D915_005517 (A0A2H1CBW0)
  5-phospho-alpha-D-ribose 1-diphosphate + nicotinate + ATP + H2O = nicotinate beta-D-ribonucleotide + ADP + phosphate + diphosphate [RHEA:36163]

Sub-pathway: quinolinate from L-kynurenine
Step 2 of 3: kynureninase (EC 3.7.1.3). Genes: D915_009366 (A0A2H1BWB1)
  L-kynurenine + H2O = anthranilate + L-alanine + H(+) [RHEA:16813]
  3-hydroxy-L-kynurenine + H2O = 3-hydroxyanthranilate + L-alanine + H(+) [RHEA:25143]

Not placed at a step:
Other members. Genes: D915_009620 (A0A4E0REG2)
